Organism: Simplicispira hankyongi. Proteins placed by automatic annotation (unreviewed entries).

Sub-pathway: pyridoxal 5'-phosphate from pyridoxine 5'-phosphate
Step 1 of 1: pyridoxal 5'-phosphate synthase (EC 1.4.3.5). Genes: pdxH (D3F03_01665, A0A398CDU7)
  pyridoxine 5'-phosphate + O2 = pyridoxal 5'-phosphate + H2O2 [RHEA:15149]
  pyridoxamine 5'-phosphate + O2 + H2O = pyridoxal 5'-phosphate + H2O2 + NH4(+) [RHEA:15817]

Pathway: pyridoxal 5'-phosphate salvage (cofactor metabolism) in Simplicispira hankyongi.
